MapMan bin: RNA processing > organelle machinery > post-transcriptional gene expression regulation > plastidial RNA processing factor (SVR7)
Species: Tarenaya hassleriana
Database: MapMan bin assignment (PLAZA 5.0)
Identifier: 16.11.5.9
Parent bin: RNA processing > organelle machinery > post-transcriptional gene expression regulation

Genes assigned to this bin (1):
- THA.LOC104815477
